Organism: Chenopodium quinoa
Source: MapMan bin assignment (MapMan store resource 546)

Substrate adaptor of regulatory SCF ubiquitin ligase (4):
aur62021314-ra, aur62026275-ra, aur62026463-ra, aur62033231-ra

Regulatory protein (2):
aur62026637-ra, aur62034894-ra

MapMan bin: External stimuli response > light > UV-A/blue light > zeitlupe-mediated photoperception
Identifier: 26.1.2.3
Parent bin: External stimuli response > light > UV-A/blue light
Child terms with annotated genes: External stimuli response > light > UV-A/blue light > zeitlupe-mediated photoperception > substrate adaptor of regulatory SCF ubiquitin ligase (ADO) (4); External stimuli response > light > UV-A/blue light > zeitlupe-mediated photoperception > regulatory protein (GIGANTEA) (2)
